L-lysine degradation via saccharopine pathway in Dimorphilus gyrociliatus

Class: Amino-acid degradation. Proteins placed by automatic annotation (unreviewed entries).

Other members. Genes: DGYR_LOCUS597 (A0A7I8V4Y0), DGYR_LOCUS4107 (A0A7I8VI50)
